Target: LILRA2
Organism: Homo sapiens
Evidence: text mining, prediction, high-throughput screens or automatic expansion of pathway diagrams; not curated as such by hand
Identifier: Q8N149
Protein name: Leukocyte immunoglobulin-like receptor subfamily A member 2

Text-mined or predicted regulation:
Transcription factors without a cited paper, each regulates transcription of LILRA2: EGR1 [PAZAR, DoRothEA confidence D]; SPI1 [ARACNe-GTEx, JASPAR, PAZAR, DoRothEA confidence B]; TEAD2 [ReMap, DoRothEA confidence D]